L-arginine biosynthesis in Prochlorothrix hollandica PCC 9006 = CALU 1027

Class: Amino-acid biosynthesis. Proteins placed by automatic annotation (unreviewed entries).

Sub-pathway: N(2)-acetyl-L-ornithine from L-glutamate
Step 1 of 4: amino-acid N-acetyltransferase (EC 2.3.1.1); glutamate N-acetyltransferase (EC 2.3.1.35). Genes: argJ (PROH_20775, A0A0M2PPE5)
  L-glutamate + acetyl-CoA = N-acetyl-L-glutamate + CoA + H(+) [RHEA:24292]
  N(2)-acetyl-L-ornithine + L-glutamate = N-acetyl-L-glutamate + L-ornithine [RHEA:15349]
Step 2 of 4: acetylglutamate kinase (EC 2.7.2.8). Genes: argB (PROH_06580, A0A0M2PZG1)
  N-acetyl-L-glutamate + ATP = N-acetyl-L-glutamyl 5-phosphate + ADP [RHEA:14629]
Step 3 of 4: N-acetyl-gamma-glutamyl-phosphate reductase (EC 1.2.1.38). Genes: argC (PROH_07655, A0A0M2PXB8)
  N-acetyl-L-glutamate 5-semialdehyde + phosphate + NADP(+) = N-acetyl-L-glutamyl 5-phosphate + NADPH + H(+) [RHEA:21588]
Step 4 of 4: acetylornithine transaminase (EC 2.6.1.11). Genes: argD (PROH_03110, A0A0M2PY51)
  N(2)-acetyl-L-ornithine + 2-oxoglutarate = N-acetyl-L-glutamate 5-semialdehyde + L-glutamate [RHEA:18049]

Sub-pathway: carbamoyl phosphate from bicarbonate
Step 1 of 1: carbamoyl-phosphate synthase (glutamine-hydrolyzing) (EC 6.3.5.5). Genes: carA (PROH_16380, A0A0M2PXA4)
  hydrogencarbonate + L-glutamine + 2 ATP + H2O = carbamoyl phosphate + L-glutamate + 2 ADP + phosphate + 2 H(+) [RHEA:18633]
  L-glutamine + H2O = L-glutamate + NH4(+) [RHEA:15889]
Step 1 of 1: carbamoyl-phosphate synthase (glutamine-hydrolyzing) (EC 6.3.5.5); carbamoyl-phosphate synthase (ammonia) (EC 6.3.4.16). Genes: carB (PROH_00865, A0A0M2Q338)
  hydrogencarbonate + L-glutamine + 2 ATP + H2O = carbamoyl phosphate + L-glutamate + 2 ADP + phosphate + 2 H(+) [RHEA:18633]
  hydrogencarbonate + NH4(+) + 2 ATP = carbamoyl phosphate + 2 ADP + phosphate + 2 H(+) [RHEA:18029]

Sub-pathway: L-arginine from L-ornithine and carbamoyl phosphate
Step 2 of 3: argininosuccinate synthase (EC 6.3.4.5). Genes: argG (PROH_12790, A0A0M2PYL3)
  L-citrulline + L-aspartate + ATP = 2-(N(omega)-L-arginino)succinate + AMP + diphosphate + H(+) [RHEA:10932]
Step 3 of 3: argininosuccinate lyase (EC 4.3.2.1). Genes: argH (PROH_05405, A0A0M2Q270)
  2-(N(omega)-L-arginino)succinate = fumarate + L-arginine [RHEA:24020]
